Terpenoid backbone biosynthesis in unclassified Ruminiclostridium (metagenomic species pangenome msp_0252)
Subsystem of Gut microbiome atlas model msp_0252, a genome-scale metabolic model of unclassified Ruminiclostridium (metagenomic species pangenome msp_0252). It holds 16 reactions.
The model file names no subsystems; reactions are grouped by the subsystem or pathway that their identifiers have in BiGG, VMH, KEGG or MetaCyc, so a group may be only a fragment of its pathway.

1. (R)-Mevalonate:NAD+ oxidoreductase (CoA-acetylating), EC 1.1.1.88
   2 NAD + CoA + Mevalonic acid ⇌ 2 NADH + 2 H+ + HMG-CoA  (cytosol)

2. ATP:(R)-5-phosphomevalonate phosphotransferase, EC 2.7.4.2
   ATP + 5-phosphomevalonate ⇌ ADP + 5-diphosphomevalonate  (cytosol)

3. ATP:(R)-5-diphosphomevalonate carboxy-lyase (dehydrating), EC 4.1.1.33
   ATP + 5-diphosphomevalonate → ADP + Phosphate + CO2 + Isopentenyldiphosphate  (cytosol)

4. Isopentenyl-diphosphate delta3-delta2-isomerase, EC 5.3.3.2
   Isopentenyldiphosphate ⇌ DMAPP  (cytosol)

5. Dimethylallyl-diphosphate:isopentenyl-diphosphate, EC 2.5.1.1, 2.5.1.10, 2.5.1.29
   Isopentenyldiphosphate + DMAPP → PPi + Geranyldiphosphate  (cytosol)

6. Geranyl-diphosphate:isopentenyl-diphosphate geranyltrans-transferase, EC 2.5.1.1, 2.5.1.10, 2.5.1.29
   Isopentenyldiphosphate + Geranyldiphosphate → PPi + Farnesyldiphosphate  (cytosol)

7. trans,trans-Farnesyl-diphosphate:isopentenyl-diphosphate, EC 2.5.1.29
   Isopentenyldiphosphate + Farnesyldiphosphate → PPi + Geranylgeranyl diphosphate  (cytosol)

8. decaprenyl synthase, EC 2.5.1.91
   7 Isopentenyldiphosphate + Farnesyldiphosphate → 7 PPi + all trans Decaprenyl diphosphate  (cytosol)

9. di-trans,poly-cis-Decaprenyl-diphosphate:isopentenyl-diphosphate, EC 2.5.1.31
   7 Isopentenyldiphosphate + trans,trans,cis-Geranylgeranyl diphosphate → 7 PPi + Bactoprenyl diphosphate  (cytosol)

10. CTP: 2-C-Methyl-D-erythritol 4-phosphate cytidylyltransferase, EC 2.7.7.60
   CTP + 2-C-methyl-D-erythritol4-phosphate ⇌ PPi + 4--cytidine5-diphospho-2-C-methyl-D-erythritol  (cytosol)

11. ATP: 4-(Cytidine 5'-diphospho)-2-C-methyl-D-erythritol, EC 2.7.1.148
   ATP + 4--cytidine5-diphospho-2-C-methyl-D-erythritol ⇌ ADP + 2-phospho-4--cytidine5-diphospho-2-C-methyl-D-erythritol  (cytosol)

12. 2-Phospho-4-(cytidine 5'-diphospho)-2-C-methyl-D-erythritol, EC 4.6.1.12
   CMP + 2-C-methyl-D-erythritol2-4-cyclodiphosphate → 2-phospho-4--cytidine5-diphospho-2-C-methyl-D-erythritol  (cytosol)

13. 1-Deoxy-D-xylulose-5-phosphate isomeroreductase, EC 1.1.1.267
   NADP + 2-C-methyl-D-erythritol4-phosphate ⇌ NADPH + H+ + 1-deoxy-D-xylulose5-phosphate  (cytosol)

14. (E)-4-hydroxy-3-methylbut-2-en-1-yl-diphosphate:oxidized ferredoxinoxidoreductase (hydrating), EC 1.17.7.1
   2-C-methyl-D-erythritol2-4-cyclodiphosphate + 2 Reducedferredoxin ⇌ H2O + 1-Hydroxy-2-methyl-2-butenyl 4-diphosphate + 2 Oxidizedferredoxin  (cytosol)

15. isopentenyl-diphosphate:NAD(P)+ oxidoreductase, EC 1.17.1.2
   NADPH + H+ + 1-Hydroxy-2-methyl-2-butenyl 4-diphosphate → H2O + NADP + Isopentenyldiphosphate  (cytosol)

16. 1-hydroxy-2-methyl-2-(E)-butenyl 4-diphosphate reductase (dmpp), EC 1.17.1.2
   NADH + H+ + 1-Hydroxy-2-methyl-2-butenyl 4-diphosphate → H2O + NAD + DMAPP  (cytosol)